Purine salvage in Flexistipes sinusarabici DSM 4947

Genome GCF_000218625.1 (Deferribacterota); 2 of 5 orthologous groups present.

- XapA, Purine nucleoside phosphorylase (COG0005; EC 2.4.2.1): FLEXSI_RS09155 (WP_013886909.1, 264 aa)
  (1) a purine D-ribonucleoside + phosphate = a purine nucleobase + alpha-D-ribose 1-phosphate. (2) a purine 2'-deoxy-D-ribonucleoside + phosphate = a purine nucleobase + 2-deoxy-alpha-D-ribose 1-phosphate
- HptA, Hypoxanthine-guanine phosphoribosyltransferase (COG0634; EC 2.4.2.8): FLEXSI_RS04885 (WP_013886117.1, 176 aa)
  IMP + diphosphate = hypoxanthine + 5-phospho-alpha-D-ribose 1-diphosphate
Not found in this genome: DeoD (COG0813), Apt (COG0503), Hpt1 (COG2236)
